One subsystem of EMBL GEMs Xanthomonas translucens pv undulosa Xtu 4699, a genome-scale metabolic model of Xanthomonas translucens pv undulosa Xtu 4699: 6 reactions and 6 genes.
The model file names no subsystems; reactions are grouped by the subsystem or pathway that their identifiers have in BiGG, VMH, KEGG or MetaCyc, so a group may be only a fragment of its pathway.

reaction | equation | compartment | EC | gene rule | PMID
Isocitrate lyase | Isocitrate => Glyoxylate + Succinate | cytosol | 4.1.3.1 | WP_047324416.1 | -
Malate synthase | Acetyl-CoA + Glyoxylate + H2O => CoA + H+ + L-Malate | cytosol | 2.3.3.9 | WP_047324415.1 | -
Malic enzyme (NADP) | L-Malate + NADP+ => CO2 + NADPH + Pyruvate | cytosol | 1.1.1.40 | WP_003465195.1 | -
Inorganic diphosphatase | H2O + Diphosphate => H+ + 2 Phosphate | cytosol | 3.6.1.1 | WP_003467322.1 or WP_003471322.1 | -
Inorganic triphosphatase | H2O + Inorganic triphosphate => H+ + Phosphate + Diphosphate | cytosol | 3.6.1.25 | WP_003471322.1 | -
Phosphoenolpyruvate carboxylase | CO2 + H2O + Phosphoenolpyruvate => H+ + Oxaloacetate + Phosphate | cytosol | 4.1.1.31 | WP_047325283.1 | -

Subsystem: Anaplerotic Reactions